Organism: Cenchrus purpureus
Source: MapMan bin assignment (PLAZA 5.0)

Genes assigned to this bin (2):
- GWHGAORA007344
- GWHGAORA048451

MapMan bin: Lipid metabolism > lipid degradation > fatty acid degradation > alternative beta-oxidation > monofunctional enoyl-CoA hydratase
Identifier: 5.7.3.3.1
Parent bin: Lipid metabolism > lipid degradation > fatty acid degradation > alternative beta-oxidation
